Organism: Allium sativum
Source: MapMan bin assignment (PLAZA 5.0)

Serine O-alpha-galactosyltransferase (3):
Asa5G04409, Asa5G04410, Asa7G04629

Beta-1,2-arabinosyltransferase (1):
Asa6G04406

Beta-1,3-arabinofuranosyltransferase (2):
Asa7G00764, Asa7G00763

MapMan bin: Cell wall organisation > cell wall proteins > hydroxyproline-rich glycoprotein activities > extensin activities > extensin glycosylation
Identifier: 21.4.1.3.3
Parent bin: Cell wall organisation > cell wall proteins > hydroxyproline-rich glycoprotein activities > extensin activities
Child terms with annotated genes: Cell wall organisation > cell wall proteins > hydroxyproline-rich glycoprotein activities > extensin activities > extensin glycosylation > extensin serine O-alpha-galactosyltransferase (3); Cell wall organisation > cell wall proteins > hydroxyproline-rich glycoprotein activities > extensin activities > extensin glycosylation > extensin beta-1,2-arabinosyltransferase (1); Cell wall organisation > cell wall proteins > hydroxyproline-rich glycoprotein activities > extensin activities > extensin glycosylation > extensin beta-1,3-arabinofuranosyltransferase (XEG113) (2)
